Organism: Stenotrophomonas terrae. Proteins placed by automatic annotation (unreviewed entries).

Sub-pathway: AMP from IMP
Step 1 of 2: adenylosuccinate synthase (EC 6.3.4.4). Genes: purA (ABB27_18735, A0A0R0BWI9)
  IMP + L-aspartate + GTP = N(6)-(1,2-dicarboxyethyl)-AMP + GDP + phosphate + 2 H(+) [RHEA:15753]
Step 2 of 2: adenylosuccinate lyase (EC 4.3.2.2). Genes: ABB27_09990 (A0A0R0CRQ0)
  (2S)-2-[5-amino-1-(5-phospho-beta-D-ribosyl)imidazole-4-carboxamido]succinate = 5-amino-1-(5-phospho-beta-D-ribosyl)imidazole-4-carboxamide + fumarate [RHEA:23920]
  N(6)-(1,2-dicarboxyethyl)-AMP = fumarate + AMP [RHEA:16853]

Pathway: AMP biosynthesis via de novo pathway (purine metabolism) in Stenotrophomonas terrae.
